Organism: Trifolium pratense
Source: MapMan bin assignment (PLAZA 5.0)

Genes assigned to this bin (1):
- TPR.G32787

MapMan bin: Protein biosynthesis > mRNA quality control > NGD No-Go Decay > Ribosome-associated Quality Control (RQC) complex > component RQC1
Identifier: 17.3.3.2.2
Parent bin: Protein biosynthesis > mRNA quality control > NGD No-Go Decay > Ribosome-associated Quality Control (RQC) complex
